FAD biosynthesis in Artemisia annua

Class: Cofactor biosynthesis. Proteins placed by automatic annotation (unreviewed entries).

Other members. Genes: CTI12_AA286280 (A0A2U1NAT7)
